Organism: Alkalitalea saponilacus. Proteins placed by automatic annotation (unreviewed entries).

Sub-pathway: glycine from L-threonine
Step 1 of 2: L-threonine 3-dehydrogenase (EC 1.1.1.103). Genes: tdh (SAMN03080601_03223, A0A1T5HTD2)
  L-threonine + NAD(+) = (2S)-2-amino-3-oxobutanoate + NADH + H(+) [RHEA:13161]
Step 2 of 2: glycine C-acetyltransferase (EC 2.3.1.29). Genes: kbl (SAMN03080601_01179, A0A1T5E110)
  glycine + acetyl-CoA = (2S)-2-amino-3-oxobutanoate + CoA [RHEA:20736]

Pathway: L-threonine degradation via oxydo-reductase pathway (amino-acid degradation) in Alkalitalea saponilacus.
